Organism: Homo sapiens
Modification: phosphorylation
Evidence: text mining, prediction, high-throughput screens or automatic expansion of pathway diagrams; not curated as such by hand; the effect may be indirect

Proteins and sites reported downstream:
H2AX: Ser140 [Reactome; PMID 17312021]

Upstream protein: RAD51C
Protein name: DNA repair protein RAD51 homolog 3